Streptomycin biosynthesis - Thermosulfidibacter takaii
KEGG pathway ttk00521
Organism: Thermosulfidibacter takaii (Prokaryotes > Bacteria > Thermosulfidibacterota > Thermosulfidibacter)
Derived from the reference map by orthology, which does not show that the pathway is active here.
Class: Metabolism > Biosynthesis of other secondary metabolites

Streptomycin is an aminocyclitol-aminoglycoside antibiotic produced by Streptomyces griseus. Streptomycin consists of aminocyclitol (streptidine), 6-deoxyhexose (streptose), and N-methyl-L-glucosamine moieties, which are formed by independent biosynthetic pathways. All of the moieties are derived from D-glucose. The streptidine moiety is synthesized via myo-inositol, which is then oxidized at C-1 and transaminated to give scyllo-inosamine. After phosphorylation, the compound is transamidinated by arginine. The same procedure is repeated at the C-3 position. The streptose moiety is made from D-glucose via a dTDP-glucose pathway. The exact biosynthetic route for the N-methyl-L-glucosamine moiety is unknown, though the biosynthetic gene cluster have been proposed.

dTDP-L-Rha biosynthesis, Glc-1P => dTDP-L-Rha (module M00793, complete in this genome)
(1) D-Glucose 1-phosphate => dTDP-glucose. dTTP + D-Glucose 1-phosphate <=> Diphosphate + dTDP-glucose (R02328, EC 2.7.7.24). Catalysed by glucose-1-phosphate thymidylyltransferase: rfbA (TST_0270).
(2) dTDP-glucose => dTDP-4-oxo-6-deoxy-D-glucose. dTDP-glucose <=> dTDP-4-oxo-6-deoxy-D-glucose + H2O (R06513, EC 4.2.1.46). Catalysed by dTDP-glucose 4,6-dehydratase: TST_0268.
(3) dTDP-4-oxo-6-deoxy-D-glucose <=> dTDP-4-dehydro-beta-L-rhamnose (R06514, EC 5.1.3.13). Catalysed by dTDP-4-dehydrorhamnose 3,5-epimerase: rfbC (TST_0269).
(4) dTDP-4-dehydro-beta-L-rhamnose => dTDP-L-rhamnose. dTDP-L-rhamnose + NADP+ <=> dTDP-4-dehydro-beta-L-rhamnose + NADPH + H+ (R02777, EC 1.1.1.133). Catalysed by dTDP-4-dehydrorhamnose reductase: rfbD (TST_0267).

Further reactions
D-Glucose 6-phosphate <=> 1D-myo-Inositol 3-phosphate (R07324, EC 5.5.1.4). Catalysed by myo-inositol-1-phosphate synthase: TST_0883.
1D-myo-Inositol 3-phosphate => myo-Inositol. 1D-myo-Inositol 3-phosphate + H2O <=> myo-Inositol + Orthophosphate (R01187, EC 3.1.3.25). Catalysed by myo-inositol-1(or 4)-monophosphatase: suhB (TST_0421).
D-Glucose => D-Glucose 6-phosphate. ATP + D-Glucose <=> ADP + D-Glucose 6-phosphate (R00299, EC 2.7.1.2). Catalysed by glucokinase: glk (TST_0476).

Modules complete in this genome
dTDP-L-Rha biosynthesis, Glc-1P => dTDP-L-Rha (M00793)
